EMBL GEMs Marinobacterium profundum PAMC 27536: Pyrimidine metabolism
Organism: Marinobacterium profundum PAMC 27536
4 reactions and 3 genes.
The model file names no subsystems; reactions are grouped by the subsystem or pathway that their identifiers have in BiGG, VMH, KEGG or MetaCyc, so a group may be only a fragment of its pathway.

reaction | equation | compartment | EC | gene rule | PMID
DCTPD2: DCTP deaminase | CTP + H+ + H2O -> Ammonium + UTP | cytosol | 3.5.4.13 | WP_067295970.1 | -
NTP7: Nucleoside-triphosphatase (UTP) | H2O + UTP -> H+ + Phosphate + UDP | cytosol | 3.6.1.5 | WP_067285961.1 or WP_067297088.1 | -
ITCY: ITP:cytidine 5'-phosphotransferase | Cytidine + ITP -> CMP + H+ + IDP | cytosol | 2.7.1.48 | - | -
URIK3: Uridine kinase (ITP:Uridine) | ITP + Uridine -> H+ + IDP + UMP | cytosol | 2.7.1.48 | - | -

Genes: WP_067295970.1, WP_067285961.1, WP_067297088.1